Lipids in Thauera aminoaromatica S2
Subsystem of EMBL GEMs Thauera aminoaromatica S2, a genome-scale metabolic model of Thauera aminoaromatica S2. It holds 6 reactions and 4 genes.
The model file names no subsystems; reactions are grouped by the subsystem or pathway that their identifiers have in BiGG, VMH, KEGG or MetaCyc, so a group may be only a fragment of its pathway.

1. Acetyl CoA C acyltransferase  decanoyl CoA, EC 2.3.1.16
   Acetyl-CoA + Decanoyl CoA <-> 3-Oxododecanoyl-CoA + CoA  (cytosol)
   Genes: WP_004300932.1

2. Acetyl CoA C acyltransferase  dodecanoyl CoA
   Acetyl-CoA + Dodecanoyl CoA n C120CoA <-> 3-Oxotetradecanoyl-CoA + CoA  (cytosol)
   Genes: WP_004300932.1

3. Acyl CoA dehydrogenase  2 methylbutnoyl CoA, EC 1.3.99.2
   O2 + 2 2-Methylbutanoyl-CoA -> 2 H2O + 2 Trans-2-Methylbut-2-enoyl-CoA  (cytosol)
   Genes: WP_004302340.1 or WP_004328657.1

4. Acyl CoA dehydrogenase  decanoyl CoA, EC 1.1.1, 1.3.99.3
   NAD+ + Decanoyl CoA <-> Trans-Dec-2-enoyl-CoA + H+ + NADH  (cytosol)
   Genes: WP_004328657.1

5. Acyl CoA dehydrogenase  dodecanoyl CoA
   NAD+ + Dodecanoyl CoA n C120CoA <-> H+ + NADH + Trans Dodec 2 enoyl CoA  (cytosol)
   Genes: WP_004328657.1

6. 3 hydroxyacyl CoA dehydrogenase
   NAD+ + 3-Hydroxy-2-methylpropanoate -> H+ + NADH + S Methylmalonate semialdehyde  (cytosol)
   Genes: WP_004300931.1